Organism: Streptomyces mimosae. Proteins placed by automatic annotation (unreviewed entries).

Member: cytochrome-c oxidase (EC 7.1.1.9). Genes: ctaD (FH607_026275, A0A5N5ZXU7), ctaD (FH607_005065, A0A5N6AKQ0)
  4 Fe(II)-[cytochrome c] + O2 + 8 H(+)(in) = 4 Fe(III)-[cytochrome c] + 2 H2O + 4 H(+)(out) [RHEA:11436]

Pathway: oxidative phosphorylation (energy metabolism) in Streptomyces mimosae.
